Pathway: Cysteine and methionine metabolism - Listeria swaminathanii UTK S2-0008
KEGG pathway liwa00270
Organism: Listeria swaminathanii UTK S2-0008
Genes are placed on KEGG's reference pathway by orthology. The organism may not use every step.
Only part of this genome's gene assignments is listed here.
Class: Metabolism > Amino acid metabolism

Cysteine and methionine are sulfur-containing amino acids. Cysteine is synthesized from serine through different pathways in different organism groups. In bacteria and plants, cysteine is converted from serine (via acetylserine) by transfer of hydrogen sulfide. In animals, methionine-derived homocysteine is used as sulfur source and its condensation product with serine (cystathionine) is converted to cysteine. Cysteine is metabolized to pyruvate in multiple routes. Methionine is an essential amino acid, which animals cannot synthesize. In bacteria and plants, methionine is synthesized from aspartate. S-Adenosylmethionine (SAM), synthesized from methionine and ATP, is a methyl group donor in many important transfer reactions including DNA methylation for regulation of gene expression. SAM may also be used to regenerate methionine in the methionine salvage pathway.

## Reactions
* L-Methionine => S-Adenosyl-L-methionine. Orthophosphate + Diphosphate + S-Adenosyl-L-methionine <=> ATP + L-Methionine + H2O (R00177, EC 2.5.1.6). Catalysed by S-adenosylmethionine synthetase: metK (QJV29_008215).
* L-Cystathionine => L-Homocysteine. L-Cystathionine + H2O <=> L-Homocysteine + Ammonia + Pyruvate (R01286, EC 4.4.1.13). Catalysed by cysteine-S-conjugate beta-lyase: metC (QJV29_008290).
* L-Cysteine <=> Pyruvate. L-Cysteine + H2O <=> Hydrogen sulfide + Pyruvate + Ammonia (R00782, EC 4.4.1.13). Catalysed by cysteine-S-conjugate beta-lyase: metC.
* L-Cystine => Thiocysteine. L-Cystine + H2O <=> Pyruvate + Ammonia + Thiocysteine (R02408, EC 4.4.1.13). Catalysed by cysteine-S-conjugate beta-lyase: metC.
